Organism: Lishizhenia tianjinensis. Proteins placed by automatic annotation (unreviewed entries).

Sub-pathway: L-isoleucine from 2-oxobutanoate
Step 4 of 4: branched-chain-amino-acid transaminase (EC 2.6.1.42). Genes: SAMN05216474_2035 (A0A1I7AFD7)
  L-isoleucine + 2-oxoglutarate = (S)-3-methyl-2-oxopentanoate + L-glutamate [RHEA:24801]
  L-valine + 2-oxoglutarate = 3-methyl-2-oxobutanoate + L-glutamate [RHEA:24813]
  L-leucine + 2-oxoglutarate = 4-methyl-2-oxopentanoate + L-glutamate [RHEA:18321]

Pathway: L-isoleucine biosynthesis (amino-acid biosynthesis) in Lishizhenia tianjinensis.
